# Cell wall organisation > sporopollenin > biosynthesis > transcriptional key regulator (MS188)

Organism: Carica papaya
Source: MapMan bin assignment (PLAZA 5.0)

Genes assigned to this bin (1):
- Cpa.g.sc12.83

Identifier: 21.8.1.2
Parent bin: Cell wall organisation > sporopollenin > biosynthesis
